# Mismatch repair - Nocardia asteroides
KEGG pathway nad03430
Organism: Nocardia asteroides (Prokaryotes > Bacteria > Actinomycetota > Nocardia)
The steps and any description are KEGG's general ones. This genome's genes are matched to them by orthology.
Class: Genetic Information Processing > Replication and repair

## Genes
* pcrA_1 (NCTC11293_05772): ATP-dependent DNA helicase pcrA [K03657; EC 5.6.2.4]
* pcrA_2 (NCTC11293_05778): ATP-dependent DNA helicase pcrA [K03657; EC 5.6.2.4]
* pcrA_3 (NCTC11293_06369): ATP-dependent DNA helicase pcrA [K03657; EC 5.6.2.4]
* xseA (NCTC11293_06135): Exodeoxyribonuclease 7 large subunit [K03601; EC 3.1.11.6]
* NCTC11293_06136: exodeoxyribonuclease VII small subunit [K03602; EC 3.1.11.6]
* ssb_1 (NCTC11293_00630): Helix-destabilizing protein [K03111]
* ssb_2 (NCTC11293_04764): Helix-destabilizing protein [K03111]
* dnaE_2 (NCTC11293_02856): DNA polymerase III subunit alpha [K02337; EC 2.7.7.7]
* dnaN_1 (NCTC11293_00764): DNA polymerase III subunit beta [K02338; EC 2.7.7.7]
* dnaX_1 (NCTC11293_01027): DNA polymerase III subunit tau [K02343; EC 2.7.7.7]
* NCTC11293_02371: DNA polymerase III, delta subunit [K02340; EC 2.7.7.7]
* dnaX_2 (NCTC11293_01114): DNA polymerase III subunit tau [K02341; EC 2.7.7.7]
* dinG_2 (NCTC11293_02670): Probable ATP-dependent helicase dinG homolog [K02342; EC 2.7.7.7]
* polC (NCTC11293_02770): DNA polymerase III polC-type [K02342; EC 2.7.7.7]
* dnaQ (NCTC11293_03886): DNA polymerase III subunit epsilon [K02342; EC 2.7.7.7]
* ligA_1 (NCTC11293_04176): DNA ligase [K01972; EC 6.5.1.2]
* ligA_2 (NCTC11293_05512): DNA ligase [K01972; EC 6.5.1.2]
